Lelliottia_amnigena_S47_bc47_testmultiplegenomes (TheMEMOLab/SalmonMicrobialGenomeAtlas_SMGA): Pentose phosphate pathway
Organism: Lelliottia amnigena
25 reactions and 27 genes.

- ATP + 2-deoxy-D-ribose → 2-deoxy-D-ribose 5-phosphate(2-) + ADP + H+ in the cytosol. Deoxyribokinase (EC 2.7.1.15), encoded by Lelliottia_amnigena_S47_bc47__testmultiplegenomes.RAST.CDS.3933.
- 2-deoxy-D-ribose 5-phosphate(2-) ⇌ Acetaldehyde + Glyceraldehyde 3-phosphate in the cytosol. 2-Deoxy-D-ribose-5-phosphate acetaldehyde-lyase, encoded by Lelliottia_amnigena_S47_bc47__testmultiplegenomes.RAST.CDS.3223.
- 2-Dehydro-3-deoxy-D-gluconate 6-phosphate ⇌ Glyceraldehyde 3-phosphate + Pyruvate in the cytosol. 2-dehydro-3-deoxy-D-gluconate-6-phosphate, encoded by Lelliottia_amnigena_S47_bc47__testmultiplegenomes.RAST.CDS.848.
- Glyceraldehyde 3-phosphate + Sedoheptulose 7-phosphate ⇌ D-Erythrose 4-phosphate + D-Fructose 6-phosphate in the cytosol. Transaldolase (EC 2.2.1.2), encoded by Lelliottia_amnigena_S47_bc47__testmultiplegenomes.RAST.CDS.206 or Lelliottia_amnigena_S47_bc47__testmultiplegenomes.RAST.CDS.3189.
- Sedoheptulose 1,7-bisphosphate ⇌ Dihydroxyacetone phosphate + D-Erythrose 4-phosphate in the cytosol. Sedoheptulose 1,7-bisphosphate D-glyceraldehyde-3-phosphate-lyase (EC 4.1.2, 4.1.2.13), encoded by Lelliottia_amnigena_S47_bc47__testmultiplegenomes.RAST.CDS.4851 or Lelliottia_amnigena_S47_bc47__testmultiplegenomes.RAST.CDS.471.
- D-Erythrose 4-phosphate + D-xylulose 5-phosphate(2-) ⇌ D-Fructose 6-phosphate + Glyceraldehyde 3-phosphate in the cytosol. Transketolase (EC 2.2.1.1), encoded by (Lelliottia_amnigena_S47_bc47__testmultiplegenomes.RAST.CDS.4848 or Lelliottia_amnigena_S47_bc47__testmultiplegenomes.RAST.CDS.205) or Lelliottia_amnigena_S47_bc47__testmultiplegenomes.RAST.CDS.309.
- alpha-D-Ribose 5-phosphate + D-xylulose 5-phosphate(2-) ⇌ Glyceraldehyde 3-phosphate + Sedoheptulose 7-phosphate in the cytosol. Transketolase (EC 2.2.1.1), encoded by (Lelliottia_amnigena_S47_bc47__testmultiplegenomes.RAST.CDS.205 or Lelliottia_amnigena_S47_bc47__testmultiplegenomes.RAST.CDS.4848) or Lelliottia_amnigena_S47_bc47__testmultiplegenomes.RAST.CDS.309.
- ATP + Sedoheptulose 7-phosphate → ADP + H+ + Sedoheptulose 1,7-bisphosphate in the cytosol. ATPSedoheptulose 7-phosphate 1-phosphotransferase (EC 2.7.1, 2.7.1.11), encoded by Lelliottia_amnigena_S47_bc47__testmultiplegenomes.RAST.CDS.4011.
- 2-Deoxy-D-ribose 1-phosphate ⇌ 2-deoxy-D-ribose 5-phosphate(2-) in the cytosol. 2-Deoxy-D-Ribose 1-Phosphate 1, 5-Phosphomutase Ec:5.4.2.7, encoded by Lelliottia_amnigena_S47_bc47__testmultiplegenomes.RAST.CDS.3221 or Lelliottia_amnigena_S47_bc47__testmultiplegenomes.RAST.CDS.3220.
- D-Glucose 6-phosphate + NADP+ ⇌ 6-phospho-D-glucono-1,5-lactone + H+ + NADPH in the cytosol. Glucose 6-Phosphate Dehydrogenase (EC 1.1.1.363, 1.1.1.49), encoded by Lelliottia_amnigena_S47_bc47__testmultiplegenomes.RAST.CDS.845.
- 6-phospho-D-glucono-1,5-lactone + H2O → 6-Phospho-D-gluconate + H+ in the cytosol. 6-Phosphogluconolactonase (EC 3.1.1.31), encoded by Lelliottia_amnigena_S47_bc47__testmultiplegenomes.RAST.CDS.2457.
- 6-Phospho-D-gluconate → 2-Dehydro-3-deoxy-D-gluconate 6-phosphate + H2O in the cytosol. 6-phosphogluconate dehydratase (EC 4.2.1.12), encoded by Lelliottia_amnigena_S47_bc47__testmultiplegenomes.RAST.CDS.846 or Lelliottia_amnigena_S47_bc47__testmultiplegenomes.RAST.CDS.847.
- 6-Phospho-D-gluconate + NADP+ → CO2 + NADPH + D-ribulose 5-phosphate(2-) in the cytosol. Phosphogluconate Dehydrogenase (EC 1.1.1.351, 1.1.1.44), encoded by Lelliottia_amnigena_S47_bc47__testmultiplegenomes.RAST.CDS.554 or Lelliottia_amnigena_S47_bc47__testmultiplegenomes.RAST.CDS.554.
- D-ribulose 5-phosphate(2-) ⇌ D-xylulose 5-phosphate(2-) in the cytosol. Ribulose 5-Phosphate 3-Epimerase (EC 5.1.3.1), encoded by Lelliottia_amnigena_S47_bc47__testmultiplegenomes.RAST.CDS.4327.
- alpha-D-Ribose 5-phosphate ⇌ D-ribulose 5-phosphate(2-) in the cytosol. Ribose-5-Phosphate Isomerase (EC 5.3.1.6), encoded by Lelliottia_amnigena_S47_bc47__testmultiplegenomes.RAST.CDS.4856.
- 6-Phospho-D-gluconate + NAD+ → CO2 + NADH + D-ribulose 5-phosphate(2-) in the cytosol. phosphogluconate dehydrogenase, NAD-dependent, encoded by Lelliottia_amnigena_S47_bc47__testmultiplegenomes.RAST.CDS.554.
- D-glucose [extracellular space] + H2O [extracellular space] + Ubiquinone-8 [cytosol] → D-gluconate [extracellular space] + H+ [extracellular space] + Ubiquinol-8 [cytosol]. Glucose dehydrogenase (ubiquinone-8 as acceptor), encoded by Lelliottia_amnigena_S47_bc47__testmultiplegenomes.RAST.CDS.2376 or Lelliottia_amnigena_S47_bc47__testmultiplegenomes.RAST.CDS.3061.
- ATP + D-gluconate → 6-Phospho-D-gluconate + ADP + H+ in the cytosol. gluconokinase (EC 2.7.1.12), encoded by Lelliottia_amnigena_S47_bc47__testmultiplegenomes.RAST.CDS.4266.
- alpha-D-Ribose 1-phosphate ⇌ alpha-D-Ribose 5-phosphate in the cytosol. Phosphopentomutase (EC 5.4.2, 5.4.2.2, 5.4.2.7), encoded by Lelliottia_amnigena_S47_bc47__testmultiplegenomes.RAST.CDS.3221 or Lelliottia_amnigena_S47_bc47__testmultiplegenomes.RAST.CDS.3220.
- ATP + alpha-D-Ribose 5-phosphate ⇌ AMP + H+ + 5-Phospho-alpha-D-ribose 1-diphosphate in the cytosol. Phosphoribosylpyrophosphate Synthetase (EC 2.7.6.1), encoded by Lelliottia_amnigena_S47_bc47__testmultiplegenomes.RAST.CDS.956.
- ATP + D-Ribose 1,5-bisphosphate → ADP + 5-Phospho-alpha-D-ribose 1-diphosphate in the cytosol. ribose-1,5-bisphosphokinase (EC 2.7.4.23), encoded by Lelliottia_amnigena_S47_bc47__testmultiplegenomes.RAST.CDS.3515.
- ATP + D-ribose → ADP + H+ + alpha-D-Ribose 5-phosphate in the cytosol. Ribokinase (EC 2.7.1.15), encoded by Lelliottia_amnigena_S47_bc47__testmultiplegenomes.RAST.CDS.3933.
- ATP + D-ribulose → ADP + H+ + D-ribulose 5-phosphate(2-) in the cytosol. D-Ribulokinase, encoded by Lelliottia_amnigena_S47_bc47__testmultiplegenomes.RAST.CDS.3142.
- ATP + L-Ribulose → ADP + H+ + L-Ribulose 5-phosphate in the cytosol. L-ribulokinase (L-ribulose) (EC 2.7.1.16), encoded by Lelliottia_amnigena_S47_bc47__testmultiplegenomes.RAST.CDS.3142.
- ATP + D-xylulose → ADP + H+ + D-xylulose 5-phosphate(2-) in the cytosol. Xylulokinase (EC 2.7.1.17), encoded by Lelliottia_amnigena_S47_bc47__testmultiplegenomes.RAST.CDS.3687.